Organism: Fimbriimonas ginsengisoli Gsoil 348 GSoil 348, genome GCF_000724625.1 (Other_Bacteria); 11 of 11 orthologous groups of one pathway present.

- MurA, UDP-N-acetylglucosamine enolpyruvyl transferase (COG0766; EC 2.5.1.7): OP10G_RS20950 (WP_025228477.1, 430 aa)
  phosphoenolpyruvate + UDP-N-acetyl-alpha-D-glucosamine = UDP-N-acetyl-3-O-(1-carboxyvinyl)-alpha-D-glucosamine + phosphate
- MurB, UDP-N-acetylmuramate dehydrogenase (COG0812; 1.3.1.98): OP10G_RS18050 (WP_025229039.1, 317 aa)
  UDP-N-acetyl-alpha-D-muramate + NADP(+) = UDP-N-acetyl-3-O-(1-carboxyvinyl)-alpha-D-glucosamine + NADPH + H(+)
- MurC, UDP-N-acetylmuramate-alanine ligase (COG0773; EC 6.3.2.8): OP10G_RS23495 (WP_227625158.1, 678 aa), OP10G_RS26050 (WP_084179698.1, 124 aa)
  UDP-N-acetyl-alpha-D-muramate + L-alanine + ATP = UDP-N-acetyl-alpha-D-muramoyl-L-alanine + ADP + phosphate + H(+)
- MurD, UDP-N-acetylmuramoylalanine-D-glutamate ligase (COG0771; EC 6.3.2.9): OP10G_RS25495 (WP_052547950.1, 514 aa)
  UDP-N-acetyl-alpha-D-muramoyl-L-alanine + D-glutamate + ATP = UDP-N-acetyl-alpha-D-muramoyl-L-alanyl-D-glutamate + ADP + phosphate + H(+)
- MurE, UDP-N-acetylmuramyl tripeptide synthase (COG0769; EC 6.3.2.13): OP10G_RS23530 (WP_025227979.1, 491 aa)
  UDP-N-acetyl-alpha-D-muramoyl-L-alanyl-D-glutamate + meso-2,6-diaminopimelate + ATP = UDP-N-acetyl-alpha-D-muramoyl-L-alanyl-gamma-D-glutamyl-meso-2,6-diaminopimelate + ADP + phosphate + H(+)
- MurF, UDP-N-acetylmuramyl pentapeptide synthase (COG0770; EC 6.3.2.10): OP10G_RS23525 (WP_084179700.1, 448 aa)
  UDP-N-acetyl-alpha-D-muramoyl-L-alanyl-gamma-D-glutamyl-L-lysine + D-alanyl-D-alanine + ATP = UDP-N-acetyl-alpha-D-muramoyl-L-alanyl-gamma-D-glutamyl-L-lysyl-D-alanyl-D-alanine + ADP + phosphate + H(+)
- Rfe, UDP-N-acetylmuramyl pentapeptide phosphotransferase/UDP-N-acetylglucosamine-1-phosphate transferase (COG0472; EC 2.7.8.13): OP10G_RS14855 (WP_025229647.1, 343 aa), OP10G_RS16050 (WP_025229423.1, 345 aa), OP10G_RS23520 (WP_025227981.1, 370 aa)
  UDP-N-acetyl-alpha-D-muramoyl-L-alanyl-gamma-D-glutamyl-L-lysyl-D-alanyl-D-alanine + di-trans,octa-cis-undecaprenyl phosphate = Mur2Ac(oyl-L-Ala-gamma-D-Glu-L-Lys-D-Ala-D-Ala)-di-trans,octa-cis-undecaprenyl diphosphate + UMP
- MurG, UDP-N-acetylglucosamine:LPS N-acetylglucosamine transferase (COG0707; EC 2.4.1.227): OP10G_RS23505 (WP_025227984.1, 367 aa)
  Mur2Ac(oyl-L-Ala-gamma-D-Glu-L-Lys-D-Ala-D-Ala)-di-trans,octa-cis-undecaprenyl diphosphate + UDP-N-acetyl-alpha-D-glucosamine = beta-D-GlcNAc-(1->4)-Mur2Ac(oyl-L-Ala-gamma-D-Glu-L-Lys-D-Ala-D-Ala)-di-trans,octa-cis-undecaprenyl diphosphate + UDP + H(+)
- MurI, Glutamate racemase (COG0796; EC 5.1.1.3): OP10G_RS20010 (WP_038473467.1, 263 aa)
  L-glutamate = D-glutamate
- DdlA, D-alanine-D-alanine ligase (COG1181; EC 6.3.2.4): OP10G_RS23495 (WP_227625158.1, 678 aa)
  2 D-alanine + ATP = D-alanyl-D-alanine + ADP + phosphate + H(+)
- Alr, Alanine racemase (COG0787; EC 5.1.1.1): OP10G_RS20005 (WP_025228659.1, 363 aa)
  L-alanine = D-alanine

Pathway or system: Mureine biosynthesis.
